MapMan bin: Cellular respiration > oxidative phosphorylation > cytochrome c oxidase complex > core components
Species: Ceratophyllum demersum
Database: MapMan bin assignment (PLAZA 5.0)
Identifier: 2.4.5.1
Parent bin: Cellular respiration > oxidative phosphorylation > cytochrome c oxidase complex
Child terms with annotated genes: Cellular respiration > oxidative phosphorylation > cytochrome c oxidase complex > core components > component COX5b (3); Cellular respiration > oxidative phosphorylation > cytochrome c oxidase complex > core components > component COX5c (1); Cellular respiration > oxidative phosphorylation > cytochrome c oxidase complex > core components > component COX6a (2); Cellular respiration > oxidative phosphorylation > cytochrome c oxidase complex > core components > component COX6b (4)

Cellular respiration > oxidative phosphorylation > cytochrome c oxidase complex > core components > component COX5b (3):
CDE02G4168, CDE04G0993, CDE03G0056

Cellular respiration > oxidative phosphorylation > cytochrome c oxidase complex > core components > component COX5c (1):
CDE05G0412

Cellular respiration > oxidative phosphorylation > cytochrome c oxidase complex > core components > component COX6a (2):
- CDE01G0584
- CDE02G3413

Cellular respiration > oxidative phosphorylation > cytochrome c oxidase complex > core components > component COX6b (4):
CDE04G3099, CDE05G0062, CDE05G1260, CDE05G1670
